Folate biosynthesis in [Ruminococcus] gnavus (metagenomic species pangenome msp_0058)
Subsystem of Gut microbiome atlas model msp_0058, a genome-scale metabolic model of [Ruminococcus] gnavus (metagenomic species pangenome msp_0058). It holds 8 reactions.
The model file names no subsystems; reactions are grouped by the subsystem or pathway that their identifiers have in BiGG, VMH, KEGG or MetaCyc, so a group may be only a fragment of its pathway.

1. GTP 7,8-8,9-dihydrolase (rxn00302), EC 3.5.4.16
   H2O + GTP => Formamidopyrimidine nucleoside triphosphate  (cytosol)

2. Formamidopyrimidine nucleoside triphosphate 7,8-8,9-dihydrolase (rxn03419), EC 3.5.4.16
   H2O + Formamidopyrimidine nucleoside triphosphate <=> Formate + H+ + 2,5-Diaminopyrimidine nucleoside triphosphate  (cytosol)

3. GTP 7,8-8,9-dihydrolase (rxn03421), EC 3.5.4.16, 6.-.-.-
   2,5-Diaminopyrimidine nucleoside triphosphate <=> 2,5-Diamino-6-(5'-triphosphoryl-3',4'-trihydroxy-2'-oxopentyl)- amino-4-oxopyrimidine  (cytosol)

4. 2-Amino-4-hydroxy-6-(erythro-1,2,3-trihydroxypropyl) (rxn03174), EC 3.5.4.16
   2,5-Diamino-6-(5'-triphosphoryl-3',4'-trihydroxy-2'-oxopentyl)- amino-4-oxopyrimidine => H2O + 7,8-Dihydroneopterin 3'-triphosphate  (cytosol)

5. 2-Amino-4-hydroxy-6-(erythro-1,2,3-trihydroxypropyl) (rxn03167), EC 3.1.3.1
   3 H2O + 7,8-Dihydroneopterin 3'-triphosphate => 3 Phosphate + 3 H+ + Dihydroneopterin  (cytosol)

6. chorismate:L-glutamine aminotransferase (rxn01257), EC 2.6.1.85
   L-Glutamine + Chorismate => L-Glutamate + ADC  (cytosol)

7. Tetrahydrofolate:L-glutamate gamma-ligase (ADP-forming) (rxn00689), EC 6.3.2.17
   ATP + L-Glutamate + Tetrahydrofolate => ADP + Phosphate + H+ + THF-L-glutamate  (cytosol)

8. 7,8-dihydropteroate:L-glutamate ligase (ADP-forming) (rxn01603), EC 6.3.2.12, 6.3.2.17
   ATP + L-Glutamate + Dihydropteroate => ADP + Phosphate + H+ + Dihydrofolate  (cytosol)